Quinol oxidases (mitochondrial) in Erythranthe guttata

Organism: Erythranthe guttata. PlantSEED functional roles with their genes and reactions; genes were assigned by protein similarity to curated Arabidopsis enzymes.

Alternative oxidase, ubiquinol oxidase (EC 1.10.3.11)
  genes: Migut.N01067.1, Migut.J01127.1, Migut.E01358.1
  O2 [inside] + 4 H+ [inside] + 2 Ubiquinol-8 [inside] => 2 H2O [inside] + 4 H+ [outside] + 2 Ubiquinone-8 [inside]

Class: Energy